Pyridoxal phosphate biosynthesis in Kosmotoga olearia TBF 19.5.1

Genome GCF_000023325.1 (Thermotogota); 4 of 8 orthologous groups present.

- PdxB, 4-phosphoerythronate dehydrogenase (COG1052; EC 1.1.1.290): KOLE_RS04450 (WP_015868253.1, 317 aa)
- dxs, Deoxyxylulose-5-phosphate synthase (COG1154; EC 2.2.1.7): KOLE_RS10675 (WP_015869430.1, 631 aa)
- SNZ1, Pyridoxal 5'-phosphate synthase subunit PdxS (COG0214; EC 4.3.3.6): KOLE_RS04070 (WP_015868177.1, 292 aa)
- SNZ2, Pyridoxal 5'-phosphate synthase subunit PdxT (glutamine amidotransferase) (COG0311; EC 4.3.3.6): KOLE_RS04065 (WP_015868176.1, 192 aa)
Not found in this genome: pdxA (COG1995), pdxJ (COG0854), pdxK (COG2240), pdxH (COG0259)
